Pathway: Fluorobenzoate degradation - Streptomyces cinereoruber
KEGG pathway scin00364
Organism: Streptomyces cinereoruber (Prokaryotes > Bacteria > Actinomycetota > Streptomyces)
Projected from a reference pathway through KEGG orthologs, so not all of it need apply to this organism.
Class: Metabolism > Xenobiotics biodegradation and metabolism

[Reactions]
- 5-Fluoromuconolactone => 2-Maleylacetate. 5-Fluoromuconolactone + H2O <=> 2-Maleylacetate + Hydrofluoric acid (R08120, EC 3.1.1.45). Catalysed by carboxymethylenebutenolidase: CP977_29765.
- 4-Fluoromuconolactone => 2-Maleylacetate. 4-Fluoromuconolactone + H2O <=> 2-Maleylacetate + Hydrofluoric acid (R08121, EC 3.1.1.45). Catalysed by carboxymethylenebutenolidase: CP977_29765.
